RNA degradation - Rhizophagus irregularis
KEGG pathway rie03018
Organism: Rhizophagus irregularis (Eukaryotes > Fungi > Fungi incertae sedis > Mucoromycota)
Genes are placed on KEGG's reference pathway by orthology. The organism may not use every step.
Class: Genetic Information Processing > Folding, sorting and degradation

Genes:
- OCT59_030133: uncharacterized protein [K03679]
- OCT59_005423: chaperonin [K04077; EC 5.6.1.7]
- OCT59_003983: uncharacterized protein [K12590]
- OCT59_023178: uncharacterized protein [K12598; EC 5.6.2.6]
- OCT59_015329: uncharacterized protein [K12600]
- OCT59_026422: DExD/H-box ATP-dependent RNA helicase dhh1 [K12614; EC 5.6.2.7]
- OCT59_011173: uncharacterized protein [K12618; EC 3.1.13.-]
- OCT59_000667: uncharacterized protein [K12619; EC 3.1.13.-]
- OCT59_014200: SM-like degradation of cytoplasmic mRNAs and positively regulates transcription initiation [K12620]
- OCT59_013224: Sm-like protein lsm7 [K12626]
